EMBL GEMs Halomonas anticariensis FP35 DSM 16096: Transport, extracellular
Organism: Halomonas anticariensis FP35 DSM 16096
35 reactions and 33 genes.
The model file names no subsystems; reactions are grouped by the subsystem or pathway that their identifiers have in BiGG, VMH, KEGG or MetaCyc, so a group may be only a fragment of its pathway.

1. Acetoacetate transport via proton symport (ACACt2)
   Acetoacetate [extracellular space] + H+ [extracellular space] <=> Acetoacetate [cytosol] + H+ [cytosol]
   Genes: WP_016416269.1

2. Acetaldehyde reversible transport (ACALDt)
   Acetaldehyde [extracellular space] <=> Acetaldehyde [cytosol]
   Genes: none (spontaneous)

3. L alanine reversible transport via proton symport (ALAt2r)
   L-Alanine [extracellular space] + H+ [extracellular space] <=> L-Alanine [cytosol] + H+ [cytosol]
   Genes: WP_016415073.1 or WP_016418375.1

4. Alanine-Sodium symporter (ALAt4)
   L-Alanine [extracellular space] + Sodium [extracellular space] => L-Alanine [cytosol] + Sodium [cytosol]
   Genes: WP_016415073.1

5. L arganine reversible transport via proton symport (ARGt2r)
   L-Arginine [extracellular space] + H+ [extracellular space] => L-Arginine [cytosol] + H+ [cytosol]
   Genes: WP_027948090.1

6. ARGtiDF (ARGt5r)
   L-Arginine [extracellular space] <=> L-Arginine [cytosol]
   Genes: WP_016418873.1

7. Butyrate transport via proton symport, reversible (BUTt2r)
   Butyrate (n-C4:0) [extracellular space] + H+ [extracellular space] <=> Butyrate (n-C4:0) [cytosol] + H+ [cytosol]
   Genes: WP_016416269.1

8. Benzoate transport (diffusion) (BZt)
   Benzoate [extracellular space] <=> Benzoate [cytosol]
   Genes: none (spontaneous)

9. Choline transport via proton symport (CHLt2)
   Choline [extracellular space] + H+ [extracellular space] <=> Choline [cytosol] + H+ [cytosol]
   Genes: WP_016415982.1

10. Citrate transport via sodium symport (CITt4_1)
   Citrate [extracellular space] + Sodium [extracellular space] => Citrate [cytosol] + Sodium [cytosol]
   Genes: WP_016416210.1

11. CO2 transporter via diffusion (CO2t)
   CO2 [extracellular space] <=> CO2 [cytosol]
   Genes: none (spontaneous)

12. Deoxyadenosine transport in via proton symport (DADNt2)
   Deoxyadenosine [extracellular space] + H+ [extracellular space] => Deoxyadenosine [cytosol] + H+ [cytosol]
   Genes: WP_016416637.1

13. Deoxycytidine transport in via proton symport (DCYTt2)
   Deoxycytidine [extracellular space] + H+ [extracellular space] => Deoxycytidine [cytosol] + H+ [cytosol]
   Genes: WP_016416637.1

14. D lactate transport via proton symport (D_LACt2)
   H+ [extracellular space] + D-Lactate [extracellular space] <=> H+ [cytosol] + D-Lactate [cytosol]
   Genes: WP_016417669.1

15. Deoxyuridine transport in via proton symport (DURIt2)
   Deoxyuridine [extracellular space] + H+ [extracellular space] => Deoxyuridine [cytosol] + H+ [cytosol]
   Genes: WP_016416637.1

16. Ethanolamine transport via diffusion  extracellular (ETHAt)
   Ethanolamine [extracellular space] <=> Ethanolamine [cytosol]

17. Formate transport via diffusion (FORt)
   Formate [extracellular space] <=> Formate [cytosol]
   Genes: WP_016417710.1

18. Glycine reversible transport via proton symport (GLYt2r)
   Glycine [extracellular space] + H+ [extracellular space] <=> Glycine [cytosol] + H+ [cytosol]
   Genes: WP_016415073.1

19. H2O transport via diffusion (H2Ot)
   H2O [extracellular space] <=> H2O [cytosol]
   Genes: none (spontaneous)

20. H2St
   Hydrogen sulfide [extracellular space] <=> Hydrogen sulfide [cytosol]
   Genes: none (spontaneous)

21. Potassium reversible transport  via proton symport (Kt2r)
   H+ [extracellular space] + Potassium [extracellular space] => H+ [cytosol] + Potassium [cytosol]
   Genes: WP_016414698.1 or WP_016415715.1 or WP_016417119.1 or WP_081645784.1 or (WP_016415715.1 and WP_016415716.1)

22. LYStiDF (LYSt5r)
   L-Lysine [extracellular space] <=> L-Lysine [cytosol]
   Genes: WP_016418873.1

23. Sodium proton antiporter  HNA is 11 (NAt3_1)
   Sodium [cytosol] + H+ [extracellular space] => H+ [cytosol] + Sodium [extracellular space]
   Genes: WP_016415202.1 or WP_016415855.1 or WP_016415857.1 or WP_016415858.1 or WP_016415859.1 or WP_016415860.1 or WP_016415863.1 or WP_016416786.1 or WP_016417156.1 or WP_035568284.1

24. Sodium proton antiporter (H:NA is 1.5) (NAt3_15)
   2 Sodium [cytosol] + 3 H+ [extracellular space] => 3 H+ [cytosol] + 2 Sodium [extracellular space]
   Genes: WP_016415783.1

25. Ammonia reversible transport (NH4t)
   Ammonium [extracellular space] <=> Ammonium [cytosol]
   Genes: WP_016418183.1 (can also be spontaneous)

26. O2 transport  diffusion (O2t)
   O2 [extracellular space] <=> O2 [cytosol]
   Genes: none (spontaneous)

27. Ornithine transport via diffusion (ORNt)
   Ornithine [extracellular space] <=> Ornithine [cytosol]
   Genes: WP_016418873.1

28. Phosphate reversible transport via symport (PIt2r)
   H+ [extracellular space] + Phosphate [extracellular space] <=> H+ [cytosol] + Phosphate [cytosol]
   Genes: WP_016416200.1

29. Pantothenate sodium symporter (PNTOt4)
   Sodium [extracellular space] + (R)-Pantothenate [extracellular space] <=> Sodium [cytosol] + (R)-Pantothenate [cytosol]
   Genes: WP_051149344.1

30. L proline reversible transport via proton symport (PROt2r)
   H+ [extracellular space] + L-Proline [extracellular space] <=> H+ [cytosol] + L-Proline [cytosol]
   Genes: WP_016418038.1 or WP_016418212.1

31. Na+/Proline-L symporter (PROt4)
   Sodium [extracellular space] + L-Proline [extracellular space] => Sodium [cytosol] + L-Proline [cytosol]
   Genes: WP_016418038.1

32. SO4t4 2 (SO4t4_2)
   2 Sodium [extracellular space] + Sulfate [extracellular space] => 2 Sodium [cytosol] + Sulfate [cytosol]
   Genes: WP_016418539.1

33. Spermidine transport out via proton antiport (SPMDt3)
   Spermidine [cytosol] + H+ [extracellular space] => H+ [cytosol] + Spermidine [extracellular space]

34. Uracil transport via facilated diffusion (URAt)
   Uracil [extracellular space] <=> Uracil [cytosol]
   Genes: WP_016415337.1

35. Uridine transport in via proton symport (URIt2)
   H+ [extracellular space] + Uridine [extracellular space] => H+ [cytosol] + Uridine [cytosol]
   Genes: WP_016416637.1